Protein biosynthesis > translation elongation > eEF2 mRNA-translocation factor activity > regulatory eEF2 diphthamide-modification > diphthamide biosynthesis chaperone (DPH3)
Lotus japonicus, MapMan bin assignment (PLAZA 5.0)

Identifier: 17.5.2.2.3
Parent bin: Protein biosynthesis > translation elongation > eEF2 mRNA-translocation factor activity > regulatory eEF2 diphthamide-modification

Genes assigned to this bin (2):
- Lj5g0025545
- Lj3g0025626
